A KEGG organism pathway
Organism: Burkholderia pyrrocinia (Prokaryotes > Bacteria > Betaproteobacteria > Burkholderia)
Projected from a reference pathway through KEGG orthologs, so not all of it need apply to this organism.

## Genes
ABD05_05215: 5-formyltetrahydrofolate cyclo-ligase [K01934; EC 6.3.3.2]
ABD05_11025: diacylglycerol kinase [K00287; EC 1.5.1.3]
glyA (ABD05_09630): serine hydroxymethyltransferase [K00600; EC 2.1.2.1]
glyA (ABD05_23975): serine hydroxymethyltransferase [K00600; EC 2.1.2.1]
thyA (ABD05_11040): thymidylate synthase [K00560; EC 2.1.1.45]
ABD05_04625: 5-methyltetrahydrofolate--homocysteine methyltransferase [K00548; EC 2.1.1.13]
ABD05_04630: methionine synthase [K00548; EC 2.1.1.13]

Name of this pathway: Folate transport and metabolism - Burkholderia pyrrocinia
KEGG pathway bpyr04981
Class: Organismal Systems > Digestive system
